MapMan bin: Protein translocation > chloroplast > thylakoid membrane Tat translocation system > component Tha4
Species: Oryza sativa ssp. indica
Database: MapMan bin assignment (PLAZA 5.0)
Identifier: 23.1.6.2
Parent bin: Protein translocation > chloroplast > thylakoid membrane Tat translocation system

Genes assigned to this bin (1):
- OsR498G0306612400.01
